A KEGG organism pathway
Organism: Yersinia ruckeri YRB (Prokaryotes > Bacteria > Enterobacteria > Yersinia)
Genes are placed on KEGG's reference pathway by orthology. The organism may not use every step.

Interactions and regulation (reference wiring, genes placed by orthology)
  BD65_1068 [glrK] activates BD65_1066 [glrR] by phosphorylation.
  BD65_1066 [glrR] indirectly represses expression of BD65_746 [fusK] and BD65_745 [fusR].
  luxS is linked to R-THMF (relation type not given).
  BD65_746 [fusK] activates BD65_745 [fusR] by phosphorylation.
  esaI is linked to BD65_92 [expR] via N-(3-Oxohexanoyl)-L-homoserine lactone/N-(3-Oxooctanoyl)homoserine lactone.
  BD65_92 [expR] induces expression of esaI and BD65_92 [expR].
  BD65_92 [expR] represses expression of BD65_92 [expR].
  BD65_1932 [rpfF] is linked to BD65_1931 [gmr] via cis-2-Dodecenoic acid.
  BD65_2178 [crp] induces expression of BD65_1581 [zur].

Genes
  luxS (BD65_2720): S-ribosylhomocysteine lyase [K07173; EC 4.4.1.21]
  hfq (BD65_2294): RNA chaperone Hfq [K03666]
  trpE (BD65_286): anthranilate synthase component I [K01657; EC 4.1.3.27]
  trpG (BD65_285): anthranilate synthase component II [K01658; EC 4.1.3.27]
  BD65_2731: 3-deoxy-7-phosphoheptulonate synthase [K01626; EC 2.5.1.54]
  BD65_3053: 3-deoxy-7-phosphoheptulonate synthase [K01626; EC 2.5.1.54]
  BD65_466: 3-deoxy-7-phosphoheptulonate synthase [K01626; EC 2.5.1.54]
  BD65_1068: HAMP domain protein [K07711; EC 2.7.13.3]
  BD65_1066: AAA domain family protein [K07715]
  BD65_719: flagellar transcriptional activator family protein [K02403]
  flhC (BD65_718): flagellar transcriptional regulator FlhC [K02402]
  kdpE (BD65_3010): KDP operon transcriptional regulatory protein kdpE [K07667]
  BD65_746: histidine kinase family protein [K20263; EC 2.7.13.3]
  BD65_745: bacterial regulatory s, luxR family protein [K20264]
  BD65_622: glutamate decarboxylase [K01580; EC 4.1.1.15]
  BD65_623: amino acid permease family protein [K20265]
  BD65_534: hypothetical protein [K20268]
  BD65_1714: receptor ligand binding region family protein [K01999]
  livH (BD65_1713): high-affinity branched-chain amino acid transport system permease protein livH [K01997]
  BD65_1712: branched-chain amino acid transport system / permease component family protein [K01998]
  BD65_1711: ABC transporter family protein [K01995]
  livF (BD65_1710): high-affinity branched-chain amino acid transport ATP-binding protein LivF [K01996]
  esaI (BD65_91): acyl-homoserine-lactone synthase [K22956; EC 2.3.1.184]
  BD65_92: bacterial regulatory s, luxR family protein [K19734]
  BD65_1932: enoyl-CoA hydratase/isomerase family protein [K13816]
  BD65_1931: diguanylate cyclase domain protein [K14051; EC 3.1.4.52]
  BD65_200: AMP-binding enzyme family protein [K01897; EC 6.2.1.3]
  BD65_2542: AMP-binding enzyme family protein [K01897; EC 6.2.1.3]
  BD65_2178: bacterial regulatory s, crp family protein [K10914]
  BD65_1581: ferric uptake regulator family protein [K09823]
  ribA (BD65_299): GTP cyclohydrolase-2 [K01497; EC 3.5.4.25]
  ribD (BD65_2805): riboflavin biosynthesis protein RibD [K11752; EC 3.5.4.26, 1.1.1.193]
  oppA3 (BD65_252): periplasmic oligopeptide-binding protein [K15580]
  oppA3 (BD65_253): periplasmic oligopeptide-binding protein [K15580]
  mppA (BD65_394): periplasmic murein peptide-binding protein [K15580]
  oppB (BD65_254): oligopeptide transport system permease protein oppB [K15581]
  oppC (BD65_255): oligopeptide transport system permease protein oppC [K15582]
  BD65_256: hypothetical protein [K15583]
  BD65_257: hypothetical protein [K10823]
  yidC (BD65_2013): membrane protein insertase, YidC/Oxa1 family [K03217]
  secE (BD65_1657): preprotein translocase, SecE subunit [K03073]
  secG (BD65_2350): preprotein translocase, SecG subunit [K03075]
  secY (BD65_2228): preprotein translocase, SecY subunit [K03076]
  yajC (BD65_2801): preprotein translocase, YajC subunit [K03210]
  secA (BD65_2565): preprotein translocase, SecA subunit [K03070; EC 7.4.2.8]
  ftsY (BD65_1722): signal recognition particle-docking protein FtsY [K03110]
  secB (BD65_1905): protein-export chaperone SecB [K03071]
  ffh (BD65_2723): signal recognition particle protein [K03106; EC 3.6.5.4]

Compounds on the reference map, across all species
Oxygen; Orthophosphate; Sulfate; Succinate semialdehyde; 4-Aminobutanoate; L-Noradrenaline; L-Adrenaline; L-Fucose; N-Butyryl-L-homoserine lactone; N-(3-Oxooctanoyl)homoserine lactone; N-Heptanoylhomoserine lactone; N-(3-Hydroxy-7-cis-tetradecenoyl)homoserine lactone; 2-Heptyl-3-hydroxy-quinolone; AI-2; 3',5'-Cyclic diGMP; CAI-1; N-Acyl-L-homoserine lactone; cis-11-Methyl-2-dodecenoic acid; 2-Heptyl-4(1H)-quinolone; N-(4-Coumaroyl)-L-homoserine lactone; (4S)-4-Hydroxy-5-phosphooxypentane-2,3-dione; N-(3-Hydroxybutanoyl)-L-homoserine lactone; N-Hexanoyl-L-homoserine lactone; N-(3-Oxohexanoyl)-L-homoserine lactone; N-Octanoyl-L-homoserine lactone; N-3-Hydroxyoctanoyl-L-homoserine lactone; N-3-Oxo-dodecanoyl-L-homoserine lactone; cis-2-Dodecenoic acid; AIP-1; CSP; CSP; Blp; SHP2; SHP3; cCF10; iCF10; cAD1; iAD1; ComX pheromone; PhrA pentapeptide; PhrC pentapeptide; PhrE pentapeptide; PhrF pentapeptide; PhrG pentapeptide; PhrH pentapeptide; PhrK pentapeptide; NprX peptide; PapR peptide; AIP-2; AIP-3; AIP-4; AgrD peptide; AgrD1 peptide; GBAP; R-THMF

Name of this pathway: Quorum sensing - Yersinia ruckeri YRB
KEGG pathway yru02024
Class: Cellular Processes > Cellular community - prokaryotes

Quorum sensing (QS) is a regulatory system that allows bacteria to share information about cell density and adjust gene expression accordingly. All QS bacteria produce and release chemical signal molecules called autoinducers (AIs) that increase in concentration as a function of cell density. The most commonly studied AIs belong to one of the following three categories: acylated homoserine lactones, also referred to as AI-1, used by Gram-negative bacteria; peptide signals, used by Gram-positive bacteria; and AI-2, used by both Gram-negative and Gram-positive bacteria. QS can be divided into at least 4 steps: production of AIs by the bacterial cell; release of AIs, either actively or passively, into the surrounding environment; recognition of AIs by specific receptors; and leading to changes in gene regulation once they exceed a threshold concentration. The processes controlled by QS include virulence, competence, conjugation, antibiotic production, motility, sporulation, and biofilm formation.

Related pathways
  Flagellar assembly
